Organism: Aspergillus carbonarius ITEM 5010. Proteins placed by automatic annotation (unreviewed entries).

Sub-pathway: dehydro-D-arabinono-1,4-lactone from D-arabinose
Step 2 of 2: D-arabinono-1,4-lactone oxidase (EC 1.1.3.37). Genes: ASPCADRAFT_207923 (A0A1R3RLS9)
  D-arabinono-1,4-lactone + O2 = dehydro-D-arabinono-1,4-lactone + H2O2 + H(+) [RHEA:23756]

Pathway: D-erythroascorbate biosynthesis (cofactor biosynthesis) in Aspergillus carbonarius ITEM 5010.
